Histidine biosynthesis in Gephyromycinifex aptenodytis NJES-13

Genome GCF_012277275.1 (Actinomycetota); 10 of 11 orthologous groups present.

- PrsA, Phosphoribosylpyrophosphate synthetase (COG0462; EC 2.7.6.1): G9V96_RS01870 (WP_168581514.1, 328 aa), G9V96_RS05980 (WP_168582220.1, 326 aa)
  D-ribose 5-phosphate + ATP = 5-phospho-alpha-D-ribose 1-diphosphate + AMP + H(+)
- HisG, ATP phosphoribosyltransferase (COG0040; EC 2.4.2.17): G9V96_RS00415 (WP_168581268.1, 281 aa)
  1-(5-phospho-beta-D-ribosyl)-ATP + diphosphate = 5-phospho-alpha-D-ribose 1-diphosphate + ATP
- HisI2, Phosphoribosyl-ATP pyrophosphohydrolase (COG0140; EC 3.6.1.31): G9V96_RS00410 (WP_168581267.1, 87 aa)
  1-(5-phospho-beta-D-ribosyl)-ATP + H2O = 1-(5-phospho-beta-D-ribosyl)-5'-AMP + diphosphate + H(+)
- HisI1, Phosphoribosyl-AMP cyclohydrolase (COG0139; EC 3.5.4.19): G9V96_RS02455 (WP_210424492.1, 144 aa)
  1-(5-phospho-beta-D-ribosyl)-5'-AMP + H2O = 1-(5-phospho-beta-D-ribosyl)-5-[(5-phospho-beta-D-ribosylamino)methylideneamino]imidazole-4-carboxamide
- HisA, Phosphoribosylformimino-5-aminoimidazole carboxamide ribonucleotide (ProFAR) isomerase (COG0106; EC 5.3.1.16): G9V96_RS14795 (WP_168583724.1, 248 aa)
  1-(5-phospho-beta-D-ribosyl)-5-[(5-phospho-beta-D-ribosylamino)methylideneamino]imidazole-4-carboxamide = 5-[(5-phospho-1-deoxy-D-ribulos-1-ylimino)methylamino]-1-(5-phospho-beta-D-ribosyl)imidazole-4-carboxamide
- HisF, Imidazole glycerol-phosphate, synthase subunit (COG0107; EC 4.3.2.10): G9V96_RS00435 (WP_168581271.1, 259 aa)
  5-[(5-phospho-1-deoxy-D-ribulos-1-ylimino)methylamino]-1-(5-phospho-beta-D-ribosyl)imidazole-4-carboxamide + L-glutamine = D-erythro-1-(imidazol-4-yl)glycerol 3-phosphate + 5-amino-1-(5-phospho-beta-D-ribosyl)imidazole-4-carboxamide + L-glutamate + H(+)
- HisH, Imidazole glycerol-phosphate synthase, glutamine amidotransferase subunit (COG0118; EC 4.3.2.10): G9V96_RS14790 (WP_168583723.1, 213 aa)
  5-[(5-phospho-1-deoxy-D-ribulos-1-ylimino)methylamino]-1-(5-phospho-beta-D-ribosyl)imidazole-4-carboxamide + L-glutamine = D-erythro-1-(imidazol-4-yl)glycerol 3-phosphate + 5-amino-1-(5-phospho-beta-D-ribosyl)imidazole-4-carboxamide + L-glutamate + H(+)
- HisB2, Imidazole glycerol-phosphate dehydratase (COG0131; EC 4.2.1.19): G9V96_RS14780 (WP_168583721.1, 202 aa)
  D-erythro-1-(imidazol-4-yl)glycerol 3-phosphate = 3-(imidazol-4-yl)-2-oxopropyl phosphate + H2O
- HIS2, Histidinol phosphatase, PHP family (COG1387; EC 3.1.3.15): G9V96_RS06995 (WP_168582395.1, 351 aa)
  L-histidinol phosphate + H2O = L-histidinol + phosphate
- HisD, Histidinol dehydrogenase (COG0141; EC 1.1.1.23): G9V96_RS14770 (WP_168583719.1, 466 aa)
  L-histidinol + 2 NAD(+) + H2O = L-histidine + 2 NADH + 3 H(+)
Not found in this genome: HisB1/GmhB (COG0241)
